XMP biosynthesis via de novo pathway in Sediminibacillus halophilus

Class: Purine metabolism. Proteins placed by automatic annotation (unreviewed entries).

Sub-pathway: XMP from IMP
Step 1 of 1: IMP dehydrogenase (EC 1.1.1.205). Genes: guaB (SAMN05216244_2363, A0A1G9SY03)
  IMP + NAD(+) + H2O = XMP + NADH + H(+) [RHEA:11708]
